Organism: Shimia litoralis. Proteins placed by automatic annotation (unreviewed entries).

Sub-pathway: L-valine from pyruvate
Step 1 of 4: acetolactate synthase (EC 2.2.1.6). Genes: FAP39_13615 (A0A4U7MXQ7), ilvN (FAP39_13610, A0A4U7MY38)
  2 pyruvate + H(+) = (2S)-2-acetolactate + CO2 [RHEA:25249]
Step 2 of 4: ketol-acid reductoisomerase (NADP(+)) (EC 1.1.1.86); ketol-acid reductoisomerase [NAD(P)(+)] (EC 1.1.1.383). Genes: ilvC (FAP39_05635, A0A4U7N6P9)
  (2R)-2,3-dihydroxy-3-methylbutanoate + NADP(+) = (2S)-2-acetolactate + NADPH + H(+) [RHEA:22068]
  (2R,3R)-2,3-dihydroxy-3-methylpentanoate + NADP(+) = (S)-2-ethyl-2-hydroxy-3-oxobutanoate + NADPH + H(+) [RHEA:13493]
Step 3 of 4: dihydroxy-acid dehydratase (EC 4.2.1.9). Genes: ilvD (FAP39_02915, A0A4U7N9T7)
  (2R)-2,3-dihydroxy-3-methylbutanoate = 3-methyl-2-oxobutanoate + H2O [RHEA:24809]
  (2R,3R)-2,3-dihydroxy-3-methylpentanoate = (S)-3-methyl-2-oxopentanoate + H2O [RHEA:27694]
Step 4 of 4: branched-chain-amino-acid transaminase (EC 2.6.1.42). Genes: ilvE (FAP39_15015, A0A4U7MVT8)
  L-isoleucine + 2-oxoglutarate = (S)-3-methyl-2-oxopentanoate + L-glutamate [RHEA:24801]
  L-valine + 2-oxoglutarate = 3-methyl-2-oxobutanoate + L-glutamate [RHEA:24813]
  L-leucine + 2-oxoglutarate = 4-methyl-2-oxopentanoate + L-glutamate [RHEA:18321]

Pathway: L-valine biosynthesis (amino-acid biosynthesis) in Shimia litoralis.
